Organism: Streptococcus canis. Proteins placed by automatic annotation (unreviewed entries).

Sub-pathway: 2-amino-4-hydroxy-6-hydroxymethyl-7,8-dihydropteridine diphosphate from 7,8-dihydroneopterin triphosphate
Step 3 of 4: dihydroneopterin aldolase (EC 4.1.2.25). Genes: folB (FMV2238Y02_06180, A0A2D4DPB6)
  7,8-dihydroneopterin = 6-hydroxymethyl-7,8-dihydropterin + glycolaldehyde [RHEA:10540]
Step 4 of 4: 2-amino-4-hydroxy-6-hydroxymethyldihydropteridine diphosphokinase (EC 2.7.6.3). Genes: folK (FMV2238Y02_06190, A0A3P5Y141)
  6-hydroxymethyl-7,8-dihydropterin + ATP = (7,8-dihydropterin-6-yl)methyl diphosphate + AMP + H(+) [RHEA:11412]

Sub-pathway: 7,8-dihydrofolate from 2-amino-4-hydroxy-6-hydroxymethyl-7,8-dihydropteridine diphosphate and 4-aminobenzoate
Step 1 of 2: dihydropteroate synthase (EC 2.5.1.15). Genes: folP (FMV2238Y02_06170, A0A3P5Y4M5)
  (7,8-dihydropterin-6-yl)methyl diphosphate + 4-aminobenzoate = 7,8-dihydropteroate + diphosphate [RHEA:19949]

Sub-pathway: 5,6,7,8-tetrahydrofolate from 7,8-dihydrofolate
Step 1 of 1: dihydrofolate reductase (EC 1.5.1.3). Genes: dhfR (FMV2238Y02_04590, A0A3P5Y269)
  (6S)-5,6,7,8-tetrahydrofolate + NADP(+) = 7,8-dihydrofolate + NADPH + H(+) [RHEA:15009]

Pathway: tetrahydrofolate biosynthesis (cofactor biosynthesis) in Streptococcus canis.
